# External stimuli response > temperature > cold response > ICE-CBF cold acclimation transcriptional cascade > transcription factor (ICE1/2)

Organism: Allium sativum
Source: MapMan bin assignment (PLAZA 5.0)

Genes assigned to this bin (2):
- Asa4G05441
- Asa7G04987

Identifier: 26.4.3.4.1
Parent bin: External stimuli response > temperature > cold response > ICE-CBF cold acclimation transcriptional cascade
